# Vesicle trafficking > post-Golgi trafficking > target membrane fusion > membrane fusion complexes

Organism: Anthoceros agrestis
Source: MapMan bin assignment (PLAZA 5.0)

Vesicle trafficking > post-Golgi trafficking > target membrane fusion > membrane fusion complexes > Qa-type SNARE components (12):
AagrBONN_evm.TU.Sc2ySwM_117.1246, AagrBONN_evm.TU.Sc2ySwM_117.2903, AagrBONN_evm.TU.Sc2ySwM_228.1111, AagrBONN_evm.TU.Sc2ySwM_340.362, AagrBONN_evm.TU.Sc2ySwM_340.363, AagrBONN_evm.TU.Sc2ySwM_344.3299, AagrBONN_evm.TU.Sc2ySwM_344.3347, AagrBONN_evm.TU.Sc2ySwM_362.2422, AagrBONN_evm.TU.Sc2ySwM_362.2876, AagrBONN_evm.TU.Sc2ySwM_368.171, AagrBONN_evm.TU.Sc2ySwM_368.2727, AagrBONN_evm.TU.Sc2ySwM_368.928

Vesicle trafficking > post-Golgi trafficking > target membrane fusion > membrane fusion complexes > Qb-type SNARE components (12):
AagrBONN_evm.TU.Sc2ySwM_117.3822, AagrBONN_evm.TU.Sc2ySwM_362.869, AagrBONN_evm.TU.Sc2ySwM_228.4803, AagrBONN_evm.TU.Sc2ySwM_228.2838, AagrBONN_evm.TU.Sc2ySwM_368.3326, AagrBONN_evm.TU.Sc2ySwM_344.5527, AagrBONN_evm.TU.Sc2ySwM_368.1701, AagrBONN_evm.TU.Sc2ySwM_344.4220, AagrBONN_evm.TU.Sc2ySwM_368.2161, AagrBONN_evm.TU.Sc2ySwM_228.1541, AagrBONN_evm.TU.Sc2ySwM_368.539, AagrBONN_evm.TU.Sc2ySwM_344.5458

Vesicle trafficking > post-Golgi trafficking > target membrane fusion > membrane fusion complexes > Qc-type SNARE components (9):
- AagrBONN_evm.TU.Sc2ySwM_228.2385
- AagrBONN_evm.TU.Sc2ySwM_228.2961
- AagrBONN_evm.TU.Sc2ySwM_344.813
- AagrBONN_evm.TU.Sc2ySwM_228.4577
- AagrBONN_evm.TU.Sc2ySwM_228.821
- AagrBONN_evm.TU.Sc2ySwM_362.2842
- AagrBONN_evm.TU.Sc2ySwM_117.1036
- AagrBONN_evm.TU.Sc2ySwM_117.44
- AagrBONN_evm.TU.Sc2ySwM_368.741

Vesicle trafficking > post-Golgi trafficking > target membrane fusion > membrane fusion complexes > R-type SNARE longin components (12):
AagrBONN_evm.TU.Sc2ySwM_228.2954, AagrBONN_evm.TU.Sc2ySwM_228.430, AagrBONN_evm.TU.Sc2ySwM_228.4877, AagrBONN_evm.TU.Sc2ySwM_228.4889, AagrBONN_evm.TU.Sc2ySwM_228.4982, AagrBONN_evm.TU.Sc2ySwM_344.3628, AagrBONN_evm.TU.Sc2ySwM_344.4184, AagrBONN_evm.TU.Sc2ySwM_362.1584, AagrBONN_evm.TU.Sc2ySwM_362.1588, AagrBONN_evm.TU.Sc2ySwM_362.2465, AagrBONN_evm.TU.Sc2ySwM_368.1528, AagrBONN_evm.TU.Sc2ySwM_368.2062

Vesicle trafficking > post-Golgi trafficking > target membrane fusion > membrane fusion complexes > non-SNARE-type phytolongin (1):
AagrBONN_evm.TU.Sc2ySwM_368.1529

Identifier: 22.3.5.1
Parent bin: Vesicle trafficking > post-Golgi trafficking > target membrane fusion
Child terms with annotated genes: Vesicle trafficking > post-Golgi trafficking > target membrane fusion > membrane fusion complexes > Qa-type SNARE components (12); Vesicle trafficking > post-Golgi trafficking > target membrane fusion > membrane fusion complexes > Qb-type SNARE components (12); Vesicle trafficking > post-Golgi trafficking > target membrane fusion > membrane fusion complexes > Qc-type SNARE components (9); Vesicle trafficking > post-Golgi trafficking > target membrane fusion > membrane fusion complexes > R-type SNARE longin components (12); Vesicle trafficking > post-Golgi trafficking > target membrane fusion > membrane fusion complexes > non-SNARE-type phytolongin (1)
